Phytoene biosynthesis in Fusarium odoratissimum

Class: Carotenoid biosynthesis. Proteins placed by automatic annotation (unreviewed entries).

Sub-pathway: all-trans-phytoene from geranylgeranyl diphosphate
Step 1 of 1: 15-cis-phytoene synthase (EC 2.5.1.32); lycopene beta-cyclase (EC 5.5.1.19). Genes: FOC4_g10004998 (N1RQL1)
  2 (2E,6E,10E)-geranylgeranyl diphosphate = 15-cis-phytoene + 2 diphosphate [RHEA:34475]
  all-trans-lycopene = gamma-carotene [RHEA:32219]
  gamma-carotene = all-trans-beta-carotene [RHEA:32239]
